57171.3 (emmamglass/ProbioticsAndWomensHealth): Taurine and hypotaurine metabolism
Organism: Corynebacterium mucifaciens
3 reactions and 3 genes.
The model file names no subsystems; reactions are grouped by the subsystem or pathway that their identifiers have in BiGG, VMH, KEGG or MetaCyc, so a group may be only a fragment of its pathway.
The model names genes by KEGG entries, such as cuv:CUREI_03570. These are probably homologs, not this organism's own genes.

- Taurine + (5-L-Glutamyl)-peptide <=> 5-Glutamyl-taurine + Peptide in the cytosol. (5-L-Glutamyl)-Peptide:Taurine 5-Glutamyltransferase (EC 2.3.2.2), encoded by cuv:CUREI_03570.
- Phosphate + Acetyl-CoA <=> CoA + Acetylphosphate in the cytosol. Acetyl-Coa:Phosphate Acetyltransferase (EC 2.3.1.8), encoded by cuv:CUREI_10015.
- ATP + Acetate <=> ADP + Acetylphosphate in the cytosol. Acetate Kinase (Ec:2.7.2.1) (EC 2.7.2.15), encoded by cuv:CUREI_10010.

Genes: cuv:CUREI_03570, cuv:CUREI_10015, cuv:CUREI_10010